# Histidine metabolism - Simplicispira suum
KEGG pathway simp00340
Organism: Simplicispira suum (Prokaryotes > Bacteria > Betaproteobacteria > Simplicispira)
The steps and any description are KEGG's general ones. This genome's genes are matched to them by orthology.
Class: Metabolism > Amino acid metabolism

## Histidine biosynthesis, PRPP => histidine (module M00026, complete in this genome)
(1) 5-Phospho-alpha-D-ribose 1-diphosphate <=> 1-(5-Phospho-D-ribosyl)-ATP. 1-(5-Phospho-D-ribosyl)-ATP + Diphosphate <=> ATP + 5-Phospho-alpha-D-ribose 1-diphosphate (R01071, EC 2.4.2.17). Catalysed by ATP phosphoribosyltransferase: C6571_11360; ATP phosphoribosyltransferase regulatory subunit: C6571_13980.
(2) 1-(5-Phospho-D-ribosyl)-ATP => Phosphoribosyl-AMP. 1-(5-Phospho-D-ribosyl)-ATP + H2O <=> Phosphoribosyl-AMP + Diphosphate (R04035, EC 3.6.1.31). Catalysed by phosphoribosyl-ATP pyrophosphohydrolase: C6571_11660.
(3) Phosphoribosyl-AMP => 5-(5-Phospho-D-ribosylaminoformimino)-1-(5-phosphoribosyl)-imidazole-4-carboxamide. Phosphoribosyl-AMP + H2O <=> 5-(5-Phospho-D-ribosylaminoformimino)-1-(5-phosphoribosyl)-imidazole-4-carboxamide (R04037, EC 3.5.4.19). Catalysed by phosphoribosyl-AMP cyclohydrolase: C6571_11655.
(4) 5-(5-Phospho-D-ribosylaminoformimino)-1-(5-phosphoribosyl)-imidazole-4-carboxamide <=> N-(5'-Phospho-D-1'-ribulosylformimino)-5-amino-1-(5''-phospho-D-ribosyl)-4-imidazolecarboxamide (R04640, EC 5.3.1.16). Catalysed by phosphoribosylformimino-5-aminoimidazole carboxamide ribotide isomerase: C6571_11395.
(5) N-(5'-Phospho-D-1'-ribulosylformimino)-5-amino-1-(5''-phospho-D-ribosyl)-4-imidazolecarboxamide => D-erythro-1-(Imidazol-4-yl)glycerol 3-phosphate. N-(5'-Phospho-D-1'-ribulosylformimino)-5-amino-1-(5''-phospho-D-ribosyl)-4-imidazolecarboxamide + L-Glutamine <=> D-erythro-1-(Imidazol-4-yl)glycerol 3-phosphate + 1-(5'-Phosphoribosyl)-5-amino-4-imidazolecarboxamide + L-Glutamate (R04558, EC 4.3.2.10). Catalysed by imidazole glycerol-phosphate synthase subunit HisF: C6571_11505; imidazole glycerol-phosphate synthase subunit HisH: C6571_11390.
(6) D-erythro-1-(Imidazol-4-yl)glycerol 3-phosphate => 3-(Imidazol-4-yl)-2-oxopropyl phosphate. D-erythro-1-(Imidazol-4-yl)glycerol 3-phosphate <=> 3-(Imidazol-4-yl)-2-oxopropyl phosphate + H2O (R03457, EC 4.2.1.19). Catalysed by imidazoleglycerol-phosphate dehydratase: C6571_11385.
(7) 3-(Imidazol-4-yl)-2-oxopropyl phosphate <=> L-Histidinol phosphate. L-Histidinol phosphate + 2-Oxoglutarate <=> 3-(Imidazol-4-yl)-2-oxopropyl phosphate + L-Glutamate (R03243, EC 2.6.1.9). Catalysed by histidinol-phosphate aminotransferase: C6571_11380, C6571_18065.
(8) L-Histidinol phosphate => L-Histidinol. L-Histidinol phosphate + H2O <=> L-Histidinol + Orthophosphate (R03013, EC 3.1.3.15). Catalysed by histidinol-phosphatase: C6571_01810.
(9) L-Histidinol => L-Histidinal. L-Histidinol + NAD+ <=> L-Histidinal + NADH + H+ (R03012, EC 1.1.1.23). Catalysed by histidinol dehydrogenase: hisD (C6571_11365).
(10) L-Histidinal => L-Histidine. L-Histidinal + H2O + NAD+ <=> L-Histidine + NADH + H+ (R01163, EC 1.1.1.23). Catalysed by histidinol dehydrogenase: hisD.

## Histidine degradation, histidine => N-formiminoglutamate => glutamate (module M00045, complete in this genome)
(1) L-Histidine => Urocanate. L-Histidine <=> Urocanate + Ammonia (R01168, EC 4.3.1.3). Catalysed by histidine ammonia-lyase: hutH (C6571_06565).
(2) Urocanate => 4-Imidazolone-5-propanoate. 4-Imidazolone-5-propanoate <=> Urocanate + H2O (R02914, EC 4.2.1.49). Catalysed by urocanate hydratase: C6571_06560.
(3) 4-Imidazolone-5-propanoate => N-Formimino-L-glutamate. 4-Imidazolone-5-propanoate + H2O <=> N-Formimino-L-glutamate (R02288, EC 3.5.2.7). Catalysed by imidazolonepropionase: C6571_06540.
(4) N-Formimino-L-glutamate => N-Formyl-L-glutamate. N-Formimino-L-glutamate + H2O <=> N-Formyl-L-glutamate + Ammonia (R02286, EC 3.5.3.13). Catalysed by formimidoylglutamate deiminase: C6571_06535.
(5) N-Formyl-L-glutamate => L-Glutamate. N-Formyl-L-glutamate + H2O <=> Formate + L-Glutamate (R00525, EC 3.5.1.68). Catalysed by N-formylglutamate deformylase: hutG (C6571_06530).

## Further reactions
  L-Glutamate + L-Cysteine => gamma-L-Glutamyl-L-cysteine. ATP + L-Glutamate + L-Cysteine <=> ADP + Orthophosphate + gamma-L-Glutamyl-L-cysteine (R00894, EC 6.3.2.2). Catalysed by glutamate---cysteine ligase: gshA (C6571_09055), C6571_12690.
  L-Histidine => Hercynine. L-Histidine + 3 S-Adenosyl-L-methionine + H+ <=> Hercynine + 3 S-Adenosyl-L-homocysteine (R01169, EC 2.1.1.44). Catalysed by L-histidine Nalpha-methyltransferase: egtD (C6571_00070).
  Imidazole-4-acetaldehyde => Imidazole-4-acetate. Imidazole-4-acetaldehyde + NAD+ + H2O <=> Imidazole-4-acetate + NADH + H+ (R04065, EC 1.2.1.3). Catalysed by aldehyde dehydrogenase (NAD+): C6571_00860.

## Modules complete in this genome
  Histidine biosynthesis, PRPP => histidine (M00026)
  Histidine degradation, histidine => N-formiminoglutamate => glutamate (M00045)
